Protein modification > glycosylation > O-linked glycosylation > hydroxyproline O-linked glycosylation > hydroxyproline-O-arabinosyltransferase (HPAT)
Amborella trichopoda, MapMan bin assignment (PLAZA 5.0)

Identifier: 18.1.2.1.1
Parent bin: Protein modification > glycosylation > O-linked glycosylation > hydroxyproline O-linked glycosylation

Genes assigned to this bin (2):
- ATR0745G090
- ATR0767G005
